Organism: Kangiella geojedonensis. Proteins placed by automatic annotation (unreviewed entries).

Sub-pathway: (R)-pantoate from 3-methyl-2-oxobutanoate
Step 1 of 2: 3-methyl-2-oxobutanoate hydroxymethyltransferase (EC 2.1.2.11). Genes: panB (TQ33_2009, A0A0F6TS34)
  (6R)-5,10-methylene-5,6,7,8-tetrahydrofolate + 3-methyl-2-oxobutanoate + H2O = 2-dehydropantoate + (6S)-5,6,7,8-tetrahydrofolate [RHEA:11824]
Step 2 of 2: 2-dehydropantoate 2-reductase (EC 1.1.1.169). Genes: TQ33_0494 (A0A0F6RBE2)
  (R)-pantoate + NADP(+) = 2-dehydropantoate + NADPH + H(+) [RHEA:16233]

Sub-pathway: (R)-pantothenate from (R)-pantoate and beta-alanine
Step 1 of 1: pantoate--beta-alanine ligase (AMP-forming) (EC 6.3.2.1). Genes: panC (TQ33_2010, A0A0F6RDI2)
  (R)-pantoate + beta-alanine + ATP = (R)-pantothenate + AMP + diphosphate + H(+) [RHEA:10912]

Pathway: (R)-pantothenate biosynthesis (cofactor biosynthesis) in Kangiella geojedonensis.
